A KEGG organism pathway
Organism: Candida tropicalis (Eukaryotes > Fungi > Ascomycetes > Pichiomycetes)
Derived from the reference map by orthology, which does not show that the pathway is active here.

Genes
CTRG_01706: predicted protein [K18723]
CTRG_02367: ATP-dependent RNA helicase DDX19B [K18655; EC 5.6.2.7]
CTRG_02740: nucleoporin GLE2 [K14298]
CTRG_02220: conserved hypothetical protein [K14297]
CTRG_02381: conserved hypothetical protein [K14319]
CTRG_03100: ubiquitin-conjugating enzyme E2-18 kDa [K10577]
CTRG_00202: conserved hypothetical protein [K14303]
CTRG_02309: conserved hypothetical protein [K14304]
CTRG_02597: protein transport protein SEC13 [K14004]
CTRG_00320: conserved hypothetical protein [K14301]
CTRG_01486: conserved hypothetical protein [K14300]
CTRG_04058: hypothetical protein [K18720]
CTRG_01669: hypothetical protein [K14299]
CTRG_01174: predicted protein [K14306]
CTRG_03642: predicted protein [K14307]
CTRG_00837: predicted protein [K14308]
CTRG_01057: conserved hypothetical protein [K14310]
CTRG_03415: conserved hypothetical protein [K14311]
CTRG_04812: hypothetical protein [K14312]
CTRG_01220: hypothetical protein [K14309]
CTRG_00315: predicted protein [K18717]
CTRG_02987: hypothetical protein [K14315]
CTRG_01118: hypothetical protein [K18725]
CTRG_01618: predicted protein [K18724]
CTRG_04607: predicted protein [K20724]
CTRG_04614: conserved hypothetical protein [K20724]
CTRG_04737: conserved hypothetical protein [K20724]
CTRG_04603: conserved hypothetical protein [K20724]
CTRG_00043: conserved hypothetical protein [K09291]
CTRG_05509: conserved hypothetical protein [K18722]
CTRG_02115: predicted protein [K18721]
CTRG_04039: predicted protein [K18718]
CTRG_05237: importin alpha subunit [K15042]
CTRG_04645: hypothetical protein [K14293]
CTRG_01481: hypothetical protein [K18752]
CTRG_02715: hypothetical protein [K15436]
CTRG_04809: conserved hypothetical protein [K20221]
CTRG_04006: hypothetical protein [K20222]
CTRG_00084: conserved hypothetical protein [K20223]
CTRG_01345: conserved hypothetical protein [K20223]
CTRG_04918: conserved hypothetical protein [K20224]
CTRG_05155: conserved hypothetical protein [K25201]
CTRG_01023: exportin-1 [K14290]
CTRG_03973: hypothetical protein [K18423]
CTRG_04981: hypothetical protein [K14288]
CTRG_00511: conserved hypothetical protein [K14289]
CTRG_01792: GTP-binding nuclear protein GSP1/Ran [K07936]
CTRG_03180: elongation factor 1-alpha [K03231]
CTRG_01833: elongation factor 1-alpha [K03231]
CTRG_03155: hypothetical protein [K12882]
CTRG_04482: conserved hypothetical protein [K12883]
CTRG_00663: nonsense-mediated mRNA decay protein 3 [K07562]
CTRG_04810: eukaryotic initiation factor 4A-12 [K13025; EC 5.6.2.7]
CTRG_03319: predicted protein [K12881]
CTRG_02478: predicted protein [K12881]
CTRG_05276: ATP-dependent helicase NAM7 [K14326; EC 5.6.2.5, 5.6.2.3]
CTRG_01200: hypothetical protein [K14327]
CTRG_00369: hypothetical protein [K14284]
CTRG_02052: conserved hypothetical protein [K14543]
CTRG_00129: ATP-dependent RNA helicase SUB2 [K12812; EC 5.6.2.7]
CTRG_05384: conserved hypothetical protein [K13171]
CTRG_01632: conserved hypothetical protein [K12879]
CTRG_05350: hypothetical protein [K12880]

The pathway described above: Nucleocytoplasmic transport - Candida tropicalis
KEGG pathway ctp03013
Class: Genetic Information Processing > Translation
